Organism: Marchantia polymorpha
Source: MapMan bin assignment (MapMan store resource 538)

Genes assigned to this bin (3):
- mapoly0016s0139
- mapoly0134s0041
- mapoly0016s0137

MapMan bin: Cytoskeleton organisation > microfilament network > actin filament protein
Identifier: 20.2.1
Parent bin: Cytoskeleton organisation > microfilament network
